Organism: Sphaceloma murrayae. Proteins placed by automatic annotation (unreviewed entries).

Sub-pathway: xanthine from guanine
Step 1 of 1: guanine deaminase (EC 3.5.4.3). Genes: CAC42_4259 (A0A2K1QKY5)
  guanine + H2O + H(+) = xanthine + NH4(+) [RHEA:14665]

Pathway: guanine degradation (purine metabolism) in Sphaceloma murrayae.
